L-lysine degradation via saccharopine pathway in Stieleria neptunia

Class: Amino-acid degradation. Proteins placed by automatic annotation (unreviewed entries).

Sub-pathway: glutaryl-CoA from L-lysine
Step 6 of 6: dihydrolipoyllysine-residue succinyltransferase (EC 2.3.1.61). Genes: sucB (Enr13x_72690, A0A518I2M0)
  N(6)-[(R)-dihydrolipoyl]-L-lysyl-[protein] + succinyl-CoA = N(6)-[(R)-S(8)-succinyldihydrolipoyl]-L-lysyl-[protein] + CoA [RHEA:15213]
